A KEGG organism pathway
Organism: Ignatzschineria rhizosphaerae (Prokaryotes > Bacteria > other Gammaproteobacteria > Ignatzschineria)
Derived from the reference map by orthology, which does not show that the pathway is active here.
Only part of this genome's gene assignments is listed here.

## Reactions
- 3-Hydroxyanthranilate => Cinnavalininate. 2 3-Hydroxyanthranilate + 4 Oxygen <=> Cinnavalininate + 2 Superoxide + 2 Hydrogen peroxide + 2 H+ (R02670, EC 1.11.1.6). Catalysed by catalase: MMG00_02190.
- 3-Hydroxykynurenamine => 4,8-Dihydroxyquinoline. 3-Hydroxykynurenamine + Oxygen <=> 4,8-Dihydroxyquinoline + Ammonia + Hydrogen peroxide (R04907, EC 1.4.3.4). Catalysed by monoamine oxidase: MMG00_04590, MMG00_07615.
- 2-Oxoadipate => Glutaryl-CoA. 2-Oxoadipate + CoA + NAD+ <=> Glutaryl-CoA + CO2 + NADH + H+ (R01933, EC 1.2.1.-). Catalysed by dihydrolipoyl dehydrogenase: lpdA (MMG00_08750), lpdA (MMG00_10050); 2-oxoglutarate dehydrogenase E2 component (dihydrolipoamide succinyltransferase): odhB (MMG00_10055).
- Acetoacetyl-CoA => Acetyl-CoA. 2 Acetyl-CoA <=> CoA + Acetoacetyl-CoA (R00238, EC 2.3.1.9). Catalysed by acetyl-CoA C-acetyltransferase: MMG00_03065.
- 5-Hydroxykynurenamine => 4,6-Dihydroxyquinoline. 5-Hydroxykynurenamine + H2O + Oxygen <=> 4,6-Dihydroxyquinoline + Ammonia + Hydrogen peroxide + H2O (R04908, EC 1.4.3.4). Catalysed by monoamine oxidase: MMG00_04590, MMG00_07615.
- Serotonin => 5-Hydroxyindoleacetaldehyde. Serotonin + H2O + Oxygen <=> 5-Hydroxyindoleacetaldehyde + Ammonia + Hydrogen peroxide (R02908, EC 1.4.3.4). Catalysed by monoamine oxidase: MMG00_04590, MMG00_07615.
- Tryptamine => Indole-3-acetaldehyde. Tryptamine + H2O + Oxygen <=> Indole-3-acetaldehyde + Ammonia + Hydrogen peroxide (R02173, EC 1.4.3.4). Catalysed by monoamine oxidase: MMG00_04590, MMG00_07615.

This pathway is Tryptophan metabolism - Ignatzschineria rhizosphaerae.
KEGG pathway ign00380
Class: Metabolism > Amino acid metabolism
